Ncoa3
Organism: Mus musculus (translated from human by orthology)
Evidence: text mining, prediction, high-throughput screens or automatic expansion of pathway diagrams; not curated as such by hand
Identifier: Q05BA5

Text-mined or predicted regulation:
Tnf (Tumor necrosis factor) acts on Ncoa3 [REACH, Sparser; PMID 21141906, 32647362]
Gm42878 acts on Ncoa3 [Sparser; PMID 32647362]
Mapkapk2 (MAP kinase-activated protein kinase 2) acts on Ncoa3 [Sparser; PMID 32647362]
Mapkapk5 (MAP kinase-activated protein kinase 5) acts on Ncoa3 [Sparser; PMID 32647362]
Pelp1 (Proline-, glutamic acid- and leucine-rich protein 1) acts on Ncoa3 [Sparser; PMID 29348189]
Ncoa3 induces transcription of Ncoa3 [ExTRI, ReMap, DoRothEA confidence D; PMID 11328819, 12370804, 16648476, 16916939, 19305643, 20124470, 22283414, 23388826, 23660594]
Ar (Androgen receptor) induces transcription of Ncoa3 [ExTRI, HTRIdb, RegNetwork, TRED, DoRothEA confidence D; PMID 19305643, 20610535]
Foxa1 (Hepatocyte nuclear factor 3-alpha) regulates transcription of Ncoa3 [PAZAR, DoRothEA confidence D; PMID 21572391]
Foxg1 (Forkhead box protein G1) induces transcription of Ncoa3 [ExTRI; PMID 23660594]
Irf8 (Interferon regulatory factor 8) induces transcription of Ncoa3 [ExTRI; PMID 16305739]
Ncoa1 (Nuclear receptor coactivator 1) induces transcription of Ncoa3 [ExTRI, ReMap, DoRothEA confidence D; PMID 19305643]
Ncoa2 (Nuclear receptor coactivator 2) induces transcription of Ncoa3 [ARACNe-GTEx, ExTRI, ReMap, DoRothEA confidence C; PMID 19305643]
Ncor1 induces transcription of Ncoa3 [ExTRI; PMID 12089344]
Sp1 induces transcription of Ncoa3 [ENCODE-distal, ExTRI; PMID 23660594]
Transcription factors without a cited paper, each regulates transcription of Ncoa3: Ahr, Arid3a, Elf3, Esrra, Etv6, Hmbox1, Junb, Mbd3, Nr5a2, Tead4, Zfp217, Zfp384 [ReMap, DoRothEA confidence D]; Batf, Bcl11a, Ebf1, Ep300, Irf4, Nfkb1, Pax5, Rad21, Rxra, Srf, Tcf12, Yy1, Zeb1 [ENCODE-distal]; Cebpa, Egr1, Ets1, Fos, Foxp1, Gata2, Hnf4a, Mitf, Runx1, Stat1, Tal1, Tfap2c, Tp53 [PAZAR, DoRothEA confidence D]; Ctcf [ENCODE-proximal, PAZAR, DoRothEA confidence D]; Esr2, Rara, Rarb, Rarg [RegNetwork, TRED, DoRothEA confidence D]; Mef2a [ARACNe-GTEx, ENCODE-distal, ReMap, DoRothEA confidence C]; Myc [ENCODE-proximal]; Spi1 [ENCODE-distal, PAZAR, DoRothEA confidence D]